Glycine, serine and threonine metabolism - Providencia sp. TYF-12
KEGG pathway prov00260
Organism: Providencia sp. TYF-12 (Prokaryotes > Bacteria > Enterobacteria > Providencia)
Derived from the reference map by orthology, which does not show that the pathway is active here.
Only part of this genome's gene assignments is listed here.
Class: Metabolism > Amino acid metabolism

Threonine biosynthesis, aspartate => homoserine => threonine (module M00018, complete in this genome)
(1) L-Aspartate => 4-Phospho-L-aspartate. ATP + L-Aspartate <=> ADP + 4-Phospho-L-aspartate (R00480, EC 2.7.2.4). Catalysed by aspartate kinase: lysC (ABE954_02250); bifunctional aspartokinase / homoserine dehydrogenase 1: thrA (ABE954_03500).
(2) 4-Phospho-L-aspartate => L-Aspartate 4-semialdehyde. L-Aspartate 4-semialdehyde + Orthophosphate + NADP+ <=> 4-Phospho-L-aspartate + NADPH + H+ (R02291, EC 1.2.1.11). Catalysed by aspartate-semialdehyde dehydrogenase: asd (ABE954_00030).
(3) L-Aspartate 4-semialdehyde <=> L-Homoserine. L-Homoserine + NAD+ <=> L-Aspartate 4-semialdehyde + NADH + H+ (R01773, EC 1.1.1.3). Catalysed by bifunctional aspartokinase / homoserine dehydrogenase 1: thrA. Alternatively: L-Homoserine + NADP+ <=> L-Aspartate 4-semialdehyde + NADPH + H+ (R01775, EC 1.1.1.3). Catalysed by bifunctional aspartokinase / homoserine dehydrogenase 1: thrA.
(4) L-Homoserine => O-Phospho-L-homoserine. ATP + L-Homoserine <=> ADP + O-Phospho-L-homoserine (R01771, EC 2.7.1.39). Catalysed by homoserine kinase: thrB (ABE954_03505).
(5) O-Phospho-L-homoserine => L-Threonine. O-Phospho-L-homoserine + H2O <=> L-Threonine + Orthophosphate (R01466, EC 4.2.3.1). Catalysed by threonine synthase: thrC (ABE954_03510).

Serine biosynthesis, glycerate-3P => serine (module M00020, partly present)
(1) 3-Phospho-D-glycerate <=> 3-Phosphonooxypyruvate. Reaction R01513.
(2) 3-Phosphonooxypyruvate <=> O-Phospho-L-serine. O-Phospho-L-serine + 2-Oxoglutarate <=> 3-Phosphonooxypyruvate + L-Glutamate (R04173, EC 2.6.1.52). Catalysed by phosphoserine aminotransferase: serC (ABE954_14890).
(3) O-Phospho-L-serine => L-Serine. O-Phospho-L-serine + H2O <=> L-Serine + Orthophosphate (R00582, EC 3.1.3.3). Catalysed by phosphoserine phosphatase: serB (ABE954_03440).

Glycine cleavage system (module M00621, partly present)
(1) Glycine + Lipoylprotein => [Protein]-S8-aminomethyldihydrolipoyllysine + CO2. Reaction R03425.
(2) [Protein]-S8-aminomethyldihydrolipoyllysine + Tetrahydrofolate <=> Dihydrolipoylprotein + 5,10-Methylenetetrahydrofolate + Ammonia (R04125, EC 2.1.2.10). Catalysed by glycine cleavage system T protein (aminomethyltransferase): gcvT (ABE954_07140).
(3) Dihydrolipoylprotein => Lipoylprotein. Dihydrolipoylprotein + NAD+ <=> Lipoylprotein + NADH + H+ (R03815, EC 1.8.1.4). Catalysed by dihydrolipoyl dehydrogenase: lpdA (ABE954_07055).
(4) From the substrate of step 2: Glycine + Tetrahydrofolate => Ammonia + 5,10-Methylenetetrahydrofolate. Glycine + Tetrahydrofolate + NAD+ <=> 5,10-Methylenetetrahydrofolate + Ammonia + CO2 + NADH + H+ (R01221, EC 1.4.1.27). Catalysed by dihydrolipoyl dehydrogenase: lpdA; glycine cleavage system T protein (aminomethyltransferase): gcvT; glycine cleavage system H protein: gcvH (ABE954_07145).

Further reactions
Glycine <=> L-Serine. 5,10-Methylenetetrahydrofolate + Glycine + H2O <=> Tetrahydrofolate + L-Serine (R00945, EC 2.1.2.1). Catalysed by glycine hydroxymethyltransferase: glyA (ABE954_08100).
L-Serine => Pyruvate. L-Serine <=> Pyruvate + Ammonia (R00220, EC 4.3.1.19). Catalysed by threonine dehydratase: ilvA (ABE954_20740).
Choline => Betaine aldehyde. Choline + Acceptor <=> Betaine aldehyde + Reduced acceptor (R01025, EC 1.1.99.1). Catalysed by choline dehydrogenase: betA (ABE954_13495).
L-Allothreonine => L-2-Amino-3-oxobutanoic acid. L-Allothreonine + NADP+ <=> L-2-Amino-3-oxobutanoic acid + NADPH + H+ (R10851, EC 1.1.1.381). Catalysed by 3-hydroxy acid dehydrogenase / malonic semialdehyde reductase: ydfG (ABE954_11040).
L-Threonine => 2-Oxobutanoate. L-Threonine <=> 2-Oxobutanoate + Ammonia (R00996, EC 4.3.1.19). Catalysed by threonine dehydratase: ilvA.
L-Serine <=> D-Serine (R00589, EC 5.1.1.10). Catalysed by amino-acid racemase: alr (ABE954_10375).
L-Serine => Phosphatidylserine. CDP-diacylglycerol + L-Serine <=> CMP + Phosphatidylserine (R01800, EC 2.7.8.8). Catalysed by CDP-diacylglycerol---serine O-phosphatidyltransferase: pssA (ABE954_16635).
L-Serine => L-Tryptophan. L-Serine + Indoleglycerol phosphate <=> L-Tryptophan + D-Glyceraldehyde 3-phosphate + H2O (R02722, EC 4.2.1.20). Catalysed by tryptophan synthase alpha chain: trpA (ABE954_10770).
D-Glycerate <=> Hydroxypyruvate. D-Glycerate + NAD+ <=> Hydroxypyruvate + NADH + H+ (R01388, EC 1.1.1.81). Catalysed by glyoxylate/hydroxypyruvate reductase: ghrA (ABE954_12065).
D-Glycerate <=> Hydroxypyruvate. D-Glycerate + NADP+ <=> Hydroxypyruvate + NADPH + H+ (R01392, EC 1.1.1.79, 1.1.1.81). Catalysed by glyoxylate/hydroxypyruvate reductase: ghrA.
2-Phospho-D-glycerate <=> 3-Phospho-D-glycerate (R01518, EC 5.4.2.11). Catalysed by 2,3-bisphosphoglycerate-dependent phosphoglycerate mutase: gpmA (ABE954_16045); 2,3-bisphosphoglycerate-dependent phosphoglycerate mutase: gpmB (ABE954_03475).

Modules complete in this genome
Threonine biosynthesis, aspartate => homoserine => threonine (M00018)
